CTP biosynthesis via de novo pathway in Devosia chinhatensis

Class: Pyrimidine metabolism. Proteins placed by automatic annotation (unreviewed entries).

Sub-pathway: UDP from UMP (UMPK route)
Step 1 of 1: UMP kinase (EC 2.7.4.22). Genes: pyrH (VE26_06710, A0A0F5FLB5)
  UMP + ATP = UDP + ADP [RHEA:24400]

Sub-pathway: CTP from UDP
Step 2 of 2: CTP synthase (glutamine hydrolyzing) (EC 6.3.4.2). Genes: pyrG (VE26_06570, A0A0F5FLZ1)
  UTP + L-glutamine + ATP + H2O = CTP + L-glutamate + ADP + phosphate + 2 H(+) [RHEA:26426]
  UTP + NH4(+) + ATP = CTP + ADP + phosphate + 2 H(+) [RHEA:16597]
  L-glutamine + H2O = L-glutamate + NH4(+) [RHEA:15889]
